A KEGG organism pathway
Organism: Pituophis catenifer annectens (San Diego gophersnake) (Eukaryotes > Animals > Reptiles > Squamata)
Derived from the reference map by orthology, which does not show that the pathway is active here.

Interactions and regulation (reference wiring, genes placed by orthology)
* PEX6 is linked to PEX26 (relation type not given).
* PEX7 is linked to PEX5/PEX5L (relation type not given).
* PEX5/PEX5L is linked to PEX14 (relation type not given).
* PEX13 is linked to PEX14 (relation type not given).

Genes
* IDH2 (139324091): isocitrate dehydrogenase [K00031; EC 1.1.1.42]
* IDH1 (139327088): isocitrate dehydrogenase [K00031; EC 1.1.1.42]
* XDH (139308686): (RefSeq) xanthine dehydrogenase\/oxidase [K00106; EC 1.17.1.4, 1.17.3.2]
* ACOX1 (139312616): acyl-CoA oxidase [K00232; EC 1.3.3.6]
* ACOX3 (139320173): acyl-CoA oxidase [K00232; EC 1.3.3.6]
* DDO (139323843): D-aspartate oxidase [K00272; EC 1.4.3.1]
* DAO (139321776): D-amino-acid oxidase [K00273; EC 1.4.3.3]
* PHYH (139319000): phytanoyl-CoA hydroxylase [K00477; EC 1.14.11.18]
* 139319550: phytanoyl-CoA hydroxylase [K00477; EC 1.14.11.18]
* 139312096: carnitine O-acetyltransferase [K00624; EC 2.3.1.7]
* CRAT (139325787): carnitine O-acetyltransferase [K00624; EC 2.3.1.7]
* GNPAT (139308763): glyceronephosphate O-acyltransferase [K00649; EC 2.3.1.42]
* BAAT (139308234): bile acid-CoA:amino acid N-acyltransferase [K00659; EC 2.3.1.65, 3.1.2.27, 3.1.2.2]
* AGPS (139308477): alkyldihydroxyacetonephosphate synthase [K00803; EC 2.5.1.26]
* AGXT (139318418): alanine-glyoxylate transaminase / serine-glyoxylate transaminase / serine-pyruvate transaminase [K00830; EC 2.6.1.44, 2.6.1.45, 2.6.1.51]
* MVK (139321713): mevalonate kinase [K00869; EC 2.7.1.36]
* MLYCD (139323613): malonyl-CoA decarboxylase [K01578; EC 4.1.1.9]
* HMGCL (139320963): hydroxymethylglutaryl-CoA lyase [K01640; EC 4.1.3.4]
* HMGCLL1 (139324987): hydroxymethylglutaryl-CoA lyase [K01640; EC 4.1.3.4]
* AMACR (139311506): alpha-methylacyl-CoA racemase [K01796; EC 5.1.99.4]
* ACSL6 (139309721): (RefSeq) long-chain-fatty-acid--CoA ligase 6 isoform X1 [K01897; EC 6.2.1.3]
* ACSL3 (139317984): (RefSeq) fatty acid CoA ligase Acsl3 isoform X1 [K01897; EC 6.2.1.3]
* ACSL5 (139318702): (RefSeq) long-chain-fatty-acid--CoA ligase 5 [K01897; EC 6.2.1.3]
* ACSL1 (139320648): (RefSeq) long-chain-fatty-acid--CoA ligase 1 isoform X1 [K01897; EC 6.2.1.3]
* ACSL4 (139322569): (RefSeq) long-chain-fatty-acid--CoA ligase 4 isoform X1 [K01897; EC 6.2.1.3]
* NUDT12 (139311330): NAD+ diphosphatase [K03426; EC 3.6.1.22]
* NUDT13 (139318481): NAD+ diphosphatase [K03426; EC 3.6.1.22]
* 139307849: catalase [K03781; EC 1.11.1.6]
* CAT (139311222): catalase [K03781; EC 1.11.1.6]
* SOD2 (139308786): superoxide dismutase, Fe-Mn family [K04564; EC 1.15.1.1]
* SOD1 (139316114): superoxide dismutase, Cu-Zn family [K04565; EC 1.15.1.1]
* ABCD1 (139312929): ATP-binding cassette, subfamily D (ALD), member 1 [K05675; EC 7.6.2.4]
* ABCD2 (139319482): ATP-binding cassette, subfamily D (ALD), member 2 [K05676; EC 7.6.2.4]
* ABCD3 (139315148): ATP-binding cassette, subfamily D (ALD), member 3 [K05677; EC 7.6.2.4]
* ABCD4 (139314851): ATP-binding cassette, subfamily D (ALD), member 4 [K05678; EC 7.6.2.8]
* PEX2 (139315748): peroxin-2 [K06664; EC 2.3.2.27, 2.3.2.36]
* EHHADH (139318493): enoyl-CoA hydratase / 3-hydroxyacyl-CoA dehydrogenase / 3,2-trans-enoyl-CoA isomerase [K07514; EC 4.2.1.17, 1.1.1.35, 5.3.3.8]
* 139327309: peroxisomal trans-2-enoyl-CoA reductase-like [K07753; EC 1.3.1.38]
* 139327310: peroxisomal trans-2-enoyl-CoA reductase-like [K07753; EC 1.3.1.38]
* EPHX2 (139308581): soluble epoxide hydrolase / lipid-phosphate phosphatase [K08726; EC 3.3.2.10, 3.1.3.76]
* SLC27A2 (139323919): long-chain fatty acid transport protein 2 [K08746; EC 6.2.1.-, 6.2.1.3]
* SCP2 (139315225): sterol carrier protein 2 [K08764; EC 2.3.1.176]
* ACOX2 (139312228): 3alpha,7alpha,12alpha-trihydroxy-5beta-cholestanoyl-CoA 24-hydroxylase [K10214; EC 1.17.99.3]
* 139324277: dehydrogenase/reductase SDR family member 4 [K11147; EC 1.1.-.-]
* PRDX5 (139321948): peroxiredoxin 5 [K11187; EC 1.11.1.24]
* HAO2 (139311013): (S)-2-hydroxy-acid oxidase [K11517; EC 1.1.3.15]
* HAO1 (139326132): (S)-2-hydroxy-acid oxidase [K11517; EC 1.1.3.15]
* HSD17B4 (139311305): (3R)-3-hydroxyacyl-CoA dehydrogenase / 3a,7a,12a-trihydroxy-5b-cholest-24-enoyl-CoA hydratase / enoyl-CoA hydratase 2 [K12405; EC 1.1.1.-, 4.2.1.107, 4.2.1.119]
* DECR2 (139325374): 2,4-dienoyl-CoA reductase [(3E)-enoyl-CoA-producing], peroxisomal [K13237; EC 1.3.1.124]
* NOS2 (139318128): nitric-oxide synthase, inducible [K13241; EC 1.14.13.39]
* PMVK (139321554): phosphomevalonate kinase [K13273; EC 2.7.4.2]
* PRDX1 (139315264): (RefSeq) peroxiredoxin-1 [K13279; EC 1.11.1.24]
* PEX16 (139307878): peroxin-16 [K13335]
* 139309400: peroxin-3 [K13336]
* PEX3 (139322885): peroxin-3 [K13336]
* PEX19 (139322177): peroxin-19 [K13337]
* PEX6 (139308630): peroxin-6 [K13339; EC 3.6.4.-]
* PEX26 (139319153): peroxin-26 [K13340]
* PEX7 (139323093): peroxin-7 [K13341]
* PEX5 (139313057): peroxin-5 [K13342]
* PEX5L (139317908): peroxin-5 [K13342]
* PEX14 (139326056): peroxin-14 [K13343]
* PEX13 (139319561): peroxin-13 [K13344]
* PEX12 (139318591): peroxin-12 [K13345]
* PEX10 (139325971): peroxin-10 [K13346; EC 2.3.2.27]
* PXMP2 (139321750): peroxisomal membrane protein 2 [K13347]
* MPV17L2 (139308256): protein Mpv17 [K13348]
* MPV17 (139319062): protein Mpv17 [K13348]
* PXMP4 (139314348): peroxisomal membrane protein 4 [K13350]
* PEX11A (139324095): peroxin-11A [K13351]
* PEX11B (139322004): peroxin-11B [K13352]
* PEX11G (139316611): peroxin-11C [K13353]
* SLC25A17 (139319109): solute carrier family 25 (peroxisomal adenine nucleotide transporter), member 17 [K13354]
* NUDT19 (139323439): acyl-coenzyme A diphosphatase NUDT19, mitochondrial [K13355; EC 3.6.1.77]
* NUDT7 (139323449): peroxisomal coenzyme A diphosphatase NUDT7 [K17879; EC 3.6.1.77]

This pathway is Peroxisome - Pituophis catenifer annectens (San Diego gophersnake).
KEGG pathway pcae04146
Class: Cellular Processes > Transport and catabolism
